Cell wall biosynthesis in Citrobacter koseri FDAARGOS 164
Subsystem of AGORA2 Citrobacter koseri FDAARGOS 164, a genome-scale metabolic model of Citrobacter koseri FDAARGOS 164, version 2.01. It holds 34 reactions and 21 genes.

- Ethanolamine => Acetaldehyde + Ammonium in the cytosol. Ethanolamine ammonia-lyase (EC 4.3.1.7), encoded by Citrobacter_koseri_FDAARGOS_164__.RAST.CDS.338 or Citrobacter_koseri_FDAARGOS_164__.RAST.CDS.337.
- Acetyl-CoA + D-Glucosamine 1-phosphate => N-Acetyl-D-glucosamine 1-phosphate + Coenzyme A + proton in the cytosol. glucosamine-1-phosphate N-acetyltransferase (EC 2.3.1.157), encoded by Citrobacter_koseri_FDAARGOS_164__.RAST.CDS.1664 and Citrobacter_koseri_FDAARGOS_164__.RAST.CDS.1664.
- ATP + Ammonium + Undecaprenyl-diphospho-N-acetylmuramoyl-(N-acetylglucosamine)-L-alanyl-D-glutamyl-L-lysyl-D-alanyl-D-alanine => ADP + proton + hydrogenphosphate + Undecaprenyl-diphospho-N-acetylmuramoyl-(N-acetylglucosamine)-L-alanyl-D-glutaminyl-L-lysyl-D-alanyl-D-alanine in the cytosol. glutamine synthetase (uaaAgld) (EC 6.3.1.2), encoded by Citrobacter_koseri_FDAARGOS_164__.RAST.CDS.1783.
- Glycerol 3-phosphate + fa6coa,Iso-C16:0 CoA Isohexadecanoyl-CoA <=> 1-hexadecanoyl-sn-glycerol 3-phosphate + Coenzyme A in the cytosol. Hexadecanoyl(palmitoyl)-glycerol-3-phosphate O-acyltransferase, encoded by Citrobacter_koseri_FDAARGOS_164__.RAST.CDS.1947 or (Citrobacter_koseri_FDAARGOS_164__.RAST.CDS.985 and Citrobacter_koseri_FDAARGOS_164__.RAST.CDS.3560).
- D-Glucosamine 1-phosphate <=> D-Glucosamine 6-phosphate in the cytosol. phosphoglucosamine mutase (EC 5.4.2.10), encoded by Citrobacter_koseri_FDAARGOS_164__.RAST.CDS.1098.
- Glycerol 3-phosphate + Stearoyl-CoA (n-C18:0CoA) => 1-octadecanoyl-sn-glycerol 3-phosphate + Coenzyme A in the cytosol. Stearoyl-glycerol-3-phosphate O-acyltransferase, encoded by Citrobacter_koseri_FDAARGOS_164__.RAST.CDS.1947 or (Citrobacter_koseri_FDAARGOS_164__.RAST.CDS.3560 and Citrobacter_koseri_FDAARGOS_164__.RAST.CDS.985).
- Glycerol 3-phosphate + Tetradecanoyl-CoA (n-C14:0CoA) <=> 1-tetradecanoyl-sn-glycerol 3-phosphate + Coenzyme A in the cytosol. Tetradecanoyl-CoA(myristoyl)-glycerol-3-phosphate O-acyltransferase, encoded by Citrobacter_koseri_FDAARGOS_164__.RAST.CDS.1947 or (Citrobacter_koseri_FDAARGOS_164__.RAST.CDS.3560 and Citrobacter_koseri_FDAARGOS_164__.RAST.CDS.985).
- dTDP-4-dehydro-6-deoxy-alpha-D-glucose(2-) + L-glutamate => 2-Oxoglutarate + dTDP-4-amino-4,6-dideoxy-D-galactose in the cytosol. dTDP-4-amino-4,6-dideoxy-D-glucose transaminase (EC 2.6.1.59), encoded by Citrobacter_koseri_FDAARGOS_164__.RAST.CDS.1718.
- Acetyl-CoA + dTDP-4-amino-4,6-dideoxy-D-galactose => Coenzyme A + dTDP-4-acetamido-4,6-dideoxy-D-galactose + proton in the cytosol. dTDP-4-amino-4,6-dideoxy-D-glucose acetyltransferase (EC 2.3.1.210), encoded by Citrobacter_koseri_FDAARGOS_164__.RAST.CDS.1717.
- dTDP-4-dehydro-6-deoxy-alpha-D-glucose(2-) => dTDP-4-dehydro-6-deoxy-L-mannose(2-) in the cytosol. DTDP-4-Dehydrorhamnose 3, 5-Epimerase (EC 5.1.3.13), no gene assigned.
- Myristoyllipoteichoic acid (n=24), linked, unsubstituted + 24 UDP-N-acetyl-alpha-D-glucosamine(2-) <=> 24 proton + Myristoyllipoteichoic acid (n=24), linked, N-acetyl-D-glucosamine + 24 UDP in the cytosol. myristoyl-lipoteichoic acid synthesis (n=24), linked, N-acetylglucosamine substituted (EC 2.7.8.-), encoded by Citrobacter_koseri_FDAARGOS_164__.RAST.CDS.1711.
- Palmitoyllipoteichoic acid (n=24), linked, unsubstituted + 24 UDP-N-acetyl-alpha-D-glucosamine(2-) <=> 24 proton + Palmitoyllipoteichoic acid (n=24), linked, N-acetyl-D-glucosamine + 24 UDP in the cytosol. palmitoyl-lipoteichoic acid synthesis (n=24), linked, N-acetylglucosamine substituted (EC 2.7.8.-), encoded by Citrobacter_koseri_FDAARGOS_164__.RAST.CDS.1711.
- Stearoyllipoteichoic acid (n=24), linked, unsubstituted + 24 UDP-N-acetyl-alpha-D-glucosamine(2-) <=> 24 proton + Stearoyllipoteichoic acid (n=24), linked, N-acetyl-D-glucosamine + 24 UDP in the cytosol. stearoyl-lipoteichoic acid synthesis (n=24), linked, N-acetylglucosamine substituted (EC 2.7.8.-), encoded by Citrobacter_koseri_FDAARGOS_164__.RAST.CDS.1711.
- Anteisopentadecanoyllipoteichoic acid (n=24), linked, unsubstituted + 24 UDP-N-acetyl-alpha-D-glucosamine(2-) <=> Anteisopentadecanoyllipoteichoic acid (n=24), linked, N-acetyl-D-glucosamine + 24 proton + 24 UDP in the cytosol. anteisopentadecanoyl-lipoteichoic acid synthesis (n=24), linked, N-acetylglucosamine substituted (EC 2.7.8.-), encoded by Citrobacter_koseri_FDAARGOS_164__.RAST.CDS.1711.
- Anteisoheptadecanoyllipoteichoic acid (n=24), linked, unsubstituted + 24 UDP-N-acetyl-alpha-D-glucosamine(2-) <=> Anteisoheptadecanoyllipoteichoic acid (n=24), linked, N-acetyl-D-glucosamine + 24 proton + 24 UDP in the cytosol. anteisoheptadecanoyl-lipoteichoic acid synthesis (n=24), linked, N-acetylglucosamine substituted (EC 2.7.8.-), encoded by Citrobacter_koseri_FDAARGOS_164__.RAST.CDS.1711.
- Isotetradecanoyllipoteichoic acid (n=24), linked, unsubstituted + 24 UDP-N-acetyl-alpha-D-glucosamine(2-) <=> 24 proton + Isotetradecanoyllipoteichoic acid (n=24), linked, N-acetyl-D-glucosamine + 24 UDP in the cytosol. isotetradecanoyl-lipoteichoic acid synthesis (n=24), linked, N-acetylglucosamine substituted (EC 2.7.8.-), encoded by Citrobacter_koseri_FDAARGOS_164__.RAST.CDS.1711.
- Isopentadecanoyllipoteichoic acid (n=24), linked, unsubstituted + 24 UDP-N-acetyl-alpha-D-glucosamine(2-) <=> 24 proton + Isopentadecanoyllipoteichoic acid (n=24), linked, N-acetyl-D-glucosamine + 24 UDP in the cytosol. isopentadecanoyl-lipoteichoic acid synthesis (n=24), linked, N-acetylglucosamine substituted (EC 2.7.8.-), encoded by Citrobacter_koseri_FDAARGOS_164__.RAST.CDS.1711.
- Isohexadecanoyllipoteichoic acid (n=24), linked, unsubstituted + 24 UDP-N-acetyl-alpha-D-glucosamine(2-) <=> 24 proton + Isohexadecanoyllipoteichoic acid (n=24), linked, N-acetyl-D-glucosamine + 24 UDP in the cytosol. isohexadecanoyl-lipoteichoic acid synthesis (n=24), linked, N-acetylglucosamine substituted (EC 2.7.8.-), encoded by Citrobacter_koseri_FDAARGOS_164__.RAST.CDS.1711.
- Isoheptadecanoyllipoteichoic acid (n=24), linked, unsubstituted + 24 UDP-N-acetyl-alpha-D-glucosamine(2-) <=> 24 proton + Isoheptadecanoyllipoteichoic acid (n=24), linked, N-acetyl-D-glucosamine + 24 UDP in the cytosol. isoheptadecanoyl-lipoteichoic acid synthesis (n=24), linked, N-acetylglucosamine substituted (EC 2.7.8.-), encoded by Citrobacter_koseri_FDAARGOS_164__.RAST.CDS.1711.
- proton + Nicotinamide adenine dinucleotide phosphate - reduced + UDP-N-acetyl-3-O-(1-carboxyvinyl)-D-glucosamine => Nicotinamide adenine dinucleotide phosphate + UDP-N-acetylmuramate in the cytosol. UDP-N-acetylenolpyruvoylglucosamine reductase (EC 1.1.1.158), encoded by Citrobacter_koseri_FDAARGOS_164__.RAST.CDS.1888.
- L-alanine + ATP + UDP-N-acetylmuramate => ADP + proton + hydrogenphosphate + UDP-N-acetylmuramoyl-L-alanine in the cytosol. UDP-N-acetylmuramoyl-L-alanine synthetase (EC 6.3.2.8), encoded by Citrobacter_koseri_FDAARGOS_164__.RAST.CDS.2480.
- ATP + D-Glutamate + UDP-N-acetylmuramoyl-L-alanine => ADP + proton + hydrogenphosphate + UDP-N-acetylmuramoyl-L-alanyl-D-glutamate in the cytosol. UDP-N-acetylmuramoyl-L-alanyl-D-glutamate synthetase (EC 6.3.2.9), encoded by Citrobacter_koseri_FDAARGOS_164__.RAST.CDS.2477.
- meso-2,6-Diaminoheptanedioate + ATP + UDP-N-acetylmuramoyl-L-alanyl-D-glutamate => ADP + proton + hydrogenphosphate + UDP-N-acetylmuramoyl-L-alanyl-D-gamma-glutamyl-meso-2,6-diaminopimelate in the cytosol. UDP-N-acetylmuramoyl-L-alanyl-D-glutamyl-meso-2,6-diaminopimelate synthetase (EC 6.3.2.13), encoded by Citrobacter_koseri_FDAARGOS_164__.RAST.CDS.2474.
- D-Alanyl-D-alanine + ATP + UDP-N-acetylmuramoyl-L-alanyl-D-gamma-glutamyl-meso-2,6-diaminopimelate => ADP + proton + hydrogenphosphate + UDP-N-acetylmuramoyl-L-alanyl-D-glutamyl-meso-2,6-diaminopimeloyl-D-alanyl-D-alanine in the cytosol. UDP-N-acetylmuramoyl-L-alanyl-D-glutamyl-meso-2,6-diaminopimeloyl-D-alanyl-D-alanine synthetase (EC 6.3.2.15), no gene assigned.
- Undecaprenyl phosphate + UDP-N-acetylmuramoyl-L-alanyl-D-glutamyl-meso-2,6-diaminopimeloyl-D-alanyl-D-alanine => Undecaprenyl-diphospho-N-acetylmuramoyl-L-alanyl-D-glutamyl-meso-2,6-diaminopimeloyl-D-alanyl-D-alanine + UMP in the cytosol. phospho-N-acetylmuramoyl-pentapeptide-transferase (meso-2,6-diaminopimelate) (EC 2.7.8.13), encoded by Citrobacter_koseri_FDAARGOS_164__.RAST.CDS.2476.
- UDP-N-acetyl-alpha-D-glucosamine(2-) + Undecaprenyl-diphospho-N-acetylmuramoyl-L-alanyl-D-glutamyl-meso-2,6-diaminopimeloyl-D-alanyl-D-alanine => proton + Undecaprenyl-diphospho-N-acetylmuramoyl-(N-acetylglucosamine)-L-ala-D-glu-meso-2,6-diaminopimeloyl-D-ala-D-ala + UDP in the cytosol. UDP-N-acetylglucosamine-N-acetylmuramyl-(pentapeptide)pyrophosphoryl-undecaprenol N-acetylglucosamine transferase (EC 2.4.1.227), encoded by Citrobacter_koseri_FDAARGOS_164__.RAST.CDS.2479.
- ATP + Ammonium + Undecaprenyl-diphospho-N-acetylmuramoyl-(N-acetylglucosamine)-L-ala-D-glu-meso-2,6-diaminopimeloyl-D-ala-D-ala => ADP + proton + hydrogenphosphate + Undecaprenyl-diphospho-N-acetylmuramoyl-(N-acetylglucosamine)-L-alanyl-D-glutaminyl-meso-2,6-diaminopimeloyl-D-alanyl-D-alanine in the cytosol. glutamine synthetase (uaagmda) (EC 6.3.1.2), encoded by Citrobacter_koseri_FDAARGOS_164__.RAST.CDS.1783.
- Peptidoglycan polymer (n-1 subunits) + proton + Undecaprenyl-diphospho-N-acetylmuramoyl-(N-acetylglucosamine)-L-ala-D-glu-meso-2,6-diaminopimeloyl-D-ala-D-ala => Peptidoglycan polymer (n subunits) + Carbon dioxide + Undecaprenyl diphosphate in the cytosol. Peptidoglycan subunit synthesis, encoded by Citrobacter_koseri_FDAARGOS_164__.RAST.CDS.1303 or Citrobacter_koseri_FDAARGOS_164__.RAST.CDS.2540.
- Water + Undecaprenyl diphosphate => proton + hydrogenphosphate + Undecaprenyl phosphate in the cytosol. undecaprenyl-diphosphatase (EC 3.6.1.27), encoded by Citrobacter_koseri_FDAARGOS_164__.RAST.CDS.983.
- UDP-N-acetyl-alpha-D-glucosamine(2-) + Undecaprenyl phosphate => UMP + Undecaprenyl diphospho N-acetyl-glucosamine in the cytosol. UDP-N-acetylglucosamine:undecaprenylphosphate N-acetylglucosamine -1-phosphate transferase (EC 2.7.8.33), encoded by Citrobacter_koseri_FDAARGOS_164__.RAST.CDS.1711.
- UDP-N-acetylmuramoyl-L-alanyl-gamma-D-glutamyl-L-lysyl-D-alanyl-D-alanine + Undecaprenyl phosphate => Undecaprenyl-diphospho-N-acetylmuramoyl-L-alanyl-gamma-D-glutamyl-L-lysyl-D-alanyl-D-alanine + UMP in the cytosol. phospho-N-acetylmuramoyl-pentapeptide-transferase (gamma-glutamate) (EC 2.7.8.13), encoded by Citrobacter_koseri_FDAARGOS_164__.RAST.CDS.2476.
- Undecaprenyl-diphospho-N-acetylmuramoyl-L-alanyl-gamma-D-glutamyl-L-lysyl-D-alanyl-D-alanine + UDP-N-acetyl-alpha-D-glucosamine(2-) => proton + Undecaprenyl-diphospho-N-acetylmuramoyl-(N-acetylglucosamine)-L-alanyl-gamma-D-glutamyl-L-lysyl-D-alanyl-D-alanine + UDP in the cytosol. UDP-N-acetylglucosamine-N-acetylmuramyl-(pentapeptide)pyrophosphoryl-undecaprenol N-acetylglucosamine transferase (EC 2.4.1.227), encoded by Citrobacter_koseri_FDAARGOS_164__.RAST.CDS.2479.
- ATP + Ammonium + Undecaprenyl-diphospho-N-acetylmuramoyl-(N-acetylglucosamine)-L-alanyl-gamma-D-glutamyl-L-lysyl-D-alanyl-D-alanine => ADP + proton + hydrogenphosphate + Undecaprenyl-diphospho-N-acetylmuramoyl-(N-acetylglucosamine)-L-alanyl-D-isoglutaminyl-L-lysyl-D-alanyl-D-alanine in the cytosol. glutamine synthetase (uaaGgla) (EC 6.3.1.2), encoded by Citrobacter_koseri_FDAARGOS_164__.RAST.CDS.1783.
- Farnesyl diphosphate + 8 Isopentenyl diphosphate => 8 Diphosphate + Undecaprenyl diphosphate in the cytosol. Undecaprenyl diphosphate synthase (EC 2.5.1.31), encoded by Citrobacter_koseri_FDAARGOS_164__.RAST.CDS.2566.